Organism: Brachypodium distachyon
Source: MapMan bin assignment (PLAZA 5.0)

Component ORC1 (1):
LOC100821084

Component ORC2 (1):
- LOC100829429 (origin of replication complex subunit 2)

Component ORC3 (1):
- LOC100845634 (origin of replication complex subunit 3)

Component ORC4 (1):
LOC100842039

Component ORC5 (1):
LOC100835362

Component ORC6 (1):
LOC100834168

MapMan bin: Cell cycle organisation > DNA replication > preinitiation > origin recognition complex
Identifier: 13.2.1.1
Parent bin: Cell cycle organisation > DNA replication > preinitiation
Child terms with annotated genes: Cell cycle organisation > DNA replication > preinitiation > origin recognition complex > component ORC1 (1); Cell cycle organisation > DNA replication > preinitiation > origin recognition complex > component ORC2 (1); Cell cycle organisation > DNA replication > preinitiation > origin recognition complex > component ORC3 (1); Cell cycle organisation > DNA replication > preinitiation > origin recognition complex > component ORC4 (1); Cell cycle organisation > DNA replication > preinitiation > origin recognition complex > component ORC5 (1); Cell cycle organisation > DNA replication > preinitiation > origin recognition complex > component ORC6 (1)
